Tyrosine, Tryptophan, and Phenylalanine Metabolism in Blattabacterium cuenoti BPAA
Subsystem of EMBL GEMs Blattabacterium cuenoti BPAA, a genome-scale metabolic model of Blattabacterium cuenoti BPAA. It holds 19 reactions and 18 genes.
The model file names no subsystems; reactions are grouped by the subsystem or pathway that their identifiers have in BiGG, VMH, KEGG or MetaCyc, so a group may be only a fragment of its pathway.

1. 3-deoxy-D-arabino-heptulosonate 7-phosphate synthetase (DDPA), EC 2.5.1.54
   D-Erythrose 4-phosphate + H2O + Phosphoenolpyruvate -> 2-Dehydro-3-deoxy-D-arabino-heptonate 7-phosphate + Phosphate  (cytosol)
   Genes: WP_015429911.1

2. 3-dehydroquinate synthase (DHQS), EC 4.2.3.4
   2-Dehydro-3-deoxy-D-arabino-heptonate 7-phosphate -> 3-Dehydroquinate + Phosphate  (cytosol)
   Genes: WP_015429828.1 or WP_041178660.1

3. 3-dehydroquinate dehydratase, irreversible (DHQTi), EC 4.2.1.10
   3-Dehydroquinate -> 3-Dehydroshikimate + H2O  (cytosol)
   Genes: WP_015430137.1

4. Shikimate dehydrogenase (SHK3Dr), EC 1.1.1.282
   3-Dehydroshikimate + H+ + NADPH <-> NADP+ + Shikimate  (cytosol)
   Genes: WP_015430082.1

5. Shikimate kinase (SHKK), EC 2.7.1.71
   ATP + Shikimate -> ADP + H+ + Shikimate 5-phosphate  (cytosol)
   Genes: WP_015429828.1

6. 3-phosphoshikimate 1-carboxyvinyltransferase (PSCVT), EC 2.5.1.19
   Phosphoenolpyruvate + Shikimate 5-phosphate <-> 5-O-(1-Carboxyvinyl)-3-phosphoshikimate + Phosphate  (cytosol)
   Genes: WP_015429852.1

7. Chorismate synthase (CHORS), EC 4.2.3.5
   5-O-(1-Carboxyvinyl)-3-phosphoshikimate -> Chorismate + Phosphate  (cytosol)
   Genes: WP_015430048.1

8. Anthranilate synthase (ANS), EC 4.1.3.27
   Chorismate + L-Glutamine -> Anthranilate + L-Glutamate + H+ + Pyruvate  (cytosol)
   Genes: WP_015429838.1 or WP_041178665.1 or (WP_015429838.1 and WP_041178665.1)

9. Anthranilate phosphoribosyltransferase (ANPRT), EC 2.4.2.18
   Anthranilate + 5-Phospho-alpha-D-ribose 1-diphosphate -> Diphosphate + N-(5-Phospho-D-ribosyl)anthranilate  (cytosol)
   Genes: WP_015429838.1 or WP_041178665.1 or WP_041178705.1

10. Phosphoribosylanthranilate isomerase (irreversible) (PRAIi), EC 5.3.1.24
   N-(5-Phospho-D-ribosyl)anthranilate -> 1-(2-Carboxyphenylamino)-1-deoxy-D-ribulose 5-phosphate  (cytosol)
   Genes: WP_081604572.1

11. Indole-3-glycerol-phosphate synthase (IGPS), EC 4.1.1.48
   1-(2-Carboxyphenylamino)-1-deoxy-D-ribulose 5-phosphate + H+ -> C'-(3-Indolyl)-glycerol 3-phosphate + CO2 + H2O  (cytosol)
   Genes: WP_041178704.1

12. Tryptophan synthase (indoleglycerol phosphate) (TRPS1), EC 4.2.1.20
   C'-(3-Indolyl)-glycerol 3-phosphate + L-Serine -> Glyceraldehyde 3-phosphate + H2O + L-Tryptophan  (cytosol)
   Genes: WP_015429832.1 or (WP_015429832.1 and WP_015429833.1)

13. Tryptophan synthase (indoleglycerol phosphate) (TRPS3), EC 4.2.1.20
   C'-(3-Indolyl)-glycerol 3-phosphate -> Glyceraldehyde 3-phosphate + Indole  (cytosol)
   Genes: WP_015429832.1

14. Tryptophan synthase (indole) (TRPS2), EC 4.2.1.20
   Indole + L-Serine -> H2O + L-Tryptophan  (cytosol)
   Genes: WP_015429833.1

15. Phenylalanine transaminase (PHETA1), EC 2.6.1.9
   2-Oxoglutarate + L-Phenylalanine <-> L-Glutamate + Phenylpyruvate  (cytosol)
   Genes: WP_015429900.1 or WP_015429913.1

16. Tyrosine transaminase (TYRTA), EC 2.6.1.1, 2.6.1.5, 2.6.1.57
   2-Oxoglutarate + L-Tyrosine <-> 3-(4-Hydroxyphenyl)pyruvate + L-Glutamate  (cytosol)
   Genes: WP_015429900.1 or WP_015429913.1

17. Chorismate mutase (CHORM), EC 5.4.99.5
   Chorismate -> Prephenate  (cytosol)
   Genes: WP_015429911.1 or WP_015429914.1

18. Prephenate dehydrogenase (PPND), EC 1.3.1.12
   NAD+ + Prephenate -> 3-(4-Hydroxyphenyl)pyruvate + CO2 + NADH  (cytosol)
   Genes: WP_015429912.1

19. Prephenate dehydratase (PPNDH), EC 4.2.1.91
   H+ + Prephenate -> CO2 + H2O + Phenylpyruvate  (cytosol)
   Genes: WP_015429914.1